Organism: Aquilegia oxysepala
Source: MapMan bin assignment (PLAZA 5.0)

Genes assigned to this bin (1):
- Aqoxy1G00504

MapMan bin: RNA processing > pre-mRNA splicing > spliceosome assembly and disassembly > RNA helicase activities > RNA helicase (Prp16)
Identifier: 16.2.7.1.6
Parent bin: RNA processing > pre-mRNA splicing > spliceosome assembly and disassembly > RNA helicase activities
